L-ascorbate biosynthesis in Brassica napus

Class: Cofactor biosynthesis. Proteins placed by automatic annotation (unreviewed entries).

Member: L-gulonolactone oxidase (EC 1.1.3.8). Genes: BnaA02g08600D (GSBRNA2T00012930001, A0A078G2I2), BnaA10g10720D (GSBRNA2T00052839001, A0A078H5P3), BnaC02g12210D (GSBRNA2T00073711001, A0A078HTB4), BnaC04g00700D (GSBRNA2T00073184001, A0A078HUR7), BnaC04g00690D (GSBRNA2T00073186001, A0A078HXV4), BnaCnng57660D (GSBRNA2T00069270001, A0A078JNQ6)
  L-gulono-1,4-lactone + O2 = L-ascorbate + H2O2 + H(+) [RHEA:32363]
Other members. Genes: BnaC03g57320D (GSBRNA2T00024727001, A0A078GCD4), BnaA06g17010D (GSBRNA2T00063055001, A0A078HGL7), BnaCnng15390D (GSBRNA2T00088028001, A0A078IEX7)
